MapMan bin: Chromatin organisation > post-translational histone modification > histone deacetylation > HD1 histone deacetylase family > class-I histone deacetylase activities > HDA9-PWR deacetylation complex > component PWR
Species: Saccharum spontaneum
Database: MapMan bin assignment (PLAZA 5.0)
Identifier: 12.3.2.1.1.1.2
Parent bin: Chromatin organisation > post-translational histone modification > histone deacetylation > HD1 histone deacetylase family > class-I histone deacetylase activities > HDA9-PWR deacetylation complex

Genes assigned to this bin (4):
Sspon.05G0013670-1A Sspon.07G0014400-1A Sspon.07G0014400-1P Sspon.07G0014400-2D
